Cysteine Metabolism in Bacillus manliponensis JCM 15802
Subsystem of EMBL GEMs Bacillus manliponensis JCM 15802, a genome-scale metabolic model of Bacillus manliponensis JCM 15802. It holds 13 reactions and 19 genes.
The model file names no subsystems; reactions are grouped by the subsystem or pathway that their identifiers have in BiGG, VMH, KEGG or MetaCyc, so a group may be only a fragment of its pathway.

1. Alanyl aminopeptidase (cys-gly), EC 3.4.13.18
   Cys-Gly + H2O → L-Cysteine + Glycine  (cytosol)
   Genes: WP_034638407.1 or WP_034642345.1 or WP_051758965.1

2. Cysteine synthase  Thiosulfate, EC 2.5.1.47, 2.5.1.49, 4.2.99.8
   O-Acetyl-L-serine + Reduced thioredoxin + Thiosulfate ⇌ Acetate + L-Cysteine + H+ + Sulfite + Oxidized thioredoxin  (cytosol)
   Genes: WP_034642943.1

3. Cysteine desulfurase
   L-Cysteine → L-Alanine + Sulfur  (cytosol)
   Genes: WP_051758965.1

4. Cysteine transaminase, EC 2.6.1.3
   2-Oxoglutarate + L-Cysteine ⇌ L-Glutamate + Mercaptopyruvate  (cytosol)
   Genes: WP_034640597.1

5. Sulfate adenyltransferase, EC 2.7.7.4
   ATP + GTP + H2O + Sulfate → Adenosine 5'-phosphosulfate + GDP + Phosphate + Diphosphate  (cytosol)
   Genes: WP_034642622.1

6. Adenylyl-sulfate kinase, EC 2.7.1.25
   Adenosine 5'-phosphosulfate + ATP → ADP + H+ + 3'-Phosphoadenylyl sulfate  (cytosol)
   Genes: WP_034636515.1 or WP_034637661.1

7. Phosphoadenylyl-sulfate reductase (thioredoxin), EC 1.8.4.8
   3'-Phosphoadenylyl sulfate + Reduced thioredoxin → 2 H+ + Adenosine 3',5'-bisphosphate + Sulfite + Oxidized thioredoxin  (cytosol)
   Genes: WP_034636510.1 or WP_034637168.1 or WP_034639289.1

8. 3',5'-bisphosphate nucleotidase, EC 3.1.3.7
   H2O + Adenosine 3',5'-bisphosphate → AMP + Phosphate  (cytosol)

9. Serine O-acetyltransferase, EC 2.3.1.30
   Acetyl-CoA + L-Serine ⇌ O-Acetyl-L-serine + CoA  (cytosol)
   Genes: WP_034634851.1 or WP_034642649.1

10. Cysteine synthase, EC 2.5.1.65
   O-Acetyl-L-serine + Hydrogen sulfide → Acetate + L-Cysteine + H+  (cytosol)
   Genes: WP_034635025.1 or WP_034637958.1 or WP_034640548.1 or WP_084158018.1

11. Cysteine synthase, EC 2.5.1.47, 2.5.1.65
   O-Acetyl-L-serine + Hydrogen sulfide → Acetate + L-Cysteine  (cytosol)
   Genes: WP_034642943.1

12. O-acetyl-L-serine sulfhydrylase, EC 2.5.1.47
   O-Acetyl-L-serine + Thiosulfate → Acetate + S-Sulfo-L-cysteine  (cytosol)
   Genes: WP_034636889.1 or WP_034638865.1 or WP_034642943.1

13. S-sulfo-L-cysteine sulfite lyase
   2 Reduced glutathione + S-Sulfo-L-cysteine → L-Cysteine + Oxidized glutathione + H+ + Sulfite  (cytosol)